Pathway: Nucleotide excision repair - Adelges cooleyi (spruce gall adelgid)
KEGG pathway acoo03420
Organism: Adelges cooleyi (spruce gall adelgid) (Eukaryotes > Animals > Insects > other Insecta)
Derived from the reference map by orthology, which does not show that the pathway is active here.
Class: Genetic Information Processing > Replication and repair

Nucleotide excision repair (NER) is a mechanism to recognize and repair bulky DNA damage caused by compounds, environmental carcinogens, and exposure to UV-light. In humans hereditary defects in the NER pathway are linked to at least three diseases: xeroderma pigmentosum (XP), Cockayne syndrome (CS), and trichothiodystrophy (TTD). The repair of damaged DNA involves at least 30 polypeptides within two different sub-pathways of NER known as transcription-coupled repair (TCR-NER) and global genome repair (GGR-NER). TCR refers to the expedited repair of lesions located in the actively transcribed strand of genes by RNA polymerase II (RNAP II). In GGR-NER the first step of damage recognition involves XPC-hHR23B complex together with XPE complex (in prokaryotes, uvrAB complex). The following steps of GGR-NER and TCR-NER are similar.

Genes
* Cdk7 (126843381): cyclin-dependent kinase 7 [K02202; EC 2.7.11.22, 2.7.11.23]
* DNApol-epsilon255 (126842715): DNA polymerase epsilon catalytic subunit 1 [K02324; EC 2.7.7.7]
* DNApol-epsilon58 (126844927): DNA polymerase epsilon subunit 2 [K02325; EC 2.7.7.7]
* Chrac-14 (126847081): DNA polymerase epsilon subunit 3 [K02326; EC 2.7.7.7]
* PolD1 (126847249): DNA polymerase delta catalytic subunit [K02327; EC 2.7.7.7]
* PolD2 (126841453): DNA polymerase delta subunit 2 [K02328]
* RpII215 (126837465): DNA-directed RNA polymerase II subunit RPB1 [K03006; EC 2.7.7.6]
* 126844172: DNA-directed RNA polymerase II subunit RPB1-like [K03006; EC 2.7.7.6]
* Rpb10 (126840888): DNA-directed RNA polymerases I, II, and III subunit RPABC5 [K03007]
* Rpb11 (126836601): DNA-directed RNA polymerase II subunit RPB11 [K03008]
* Rpb12 (126838124): DNA-directed RNA polymerases I, II, and III subunit RPABC4 [K03009]
* RpII140 (126839042): DNA-directed RNA polymerase II subunit RPB2 [K03010; EC 2.7.7.6]
* 126834655: DNA-directed RNA polymerase II subunit RPB3-like [K03011]
* 126836749: DNA-directed RNA polymerase II subunit RPB3-like [K03011]
* Polr2D (126838516): DNA-directed RNA polymerase II subunit Rpb4 [K03012]
* Rpb5 (126843412): DNA-directed RNA polymerases I, II, and III subunit RPABC1 [K03013]
* RpII18 (126844910): DNA-directed RNA polymerases I, II, and III subunit RPABC2 [K03014]
* 126842963: DNA-directed RNA polymerase II subunit RPB7-like isoform X1 [K03015]
* 126847951: DNA-directed RNA polymerase II subunit RPB7-like isoform X1 [K03015]
* Rpb8 (126838176): DNA-directed RNA polymerases I, II, and III subunit RPABC3 isoform X1 [K03016]
* RpII15 (126840311): DNA-directed RNA polymerase II subunit RPB9 [K03017]
* Tfb1 (126846465): general transcription factor IIH subunit 1 [K03141]
* Ssl1 (126837925): general transcription factor IIH subunit 2 [K03142]
* Tfb4 (126834376): general transcription factor IIH subunit 3 [K03143]
* mrn (126836744): general transcription factor IIH subunit 4 [K03144]
* PolE4 (126841150): DNA polymerase epsilon subunit 4 [K03506; EC 2.7.7.7]
* 126836636: RING-box protein 1A [K03868; EC 2.3.2.32]
* 126840653: RING-box protein 1A-like [K03868; EC 2.3.2.32]
* PCNA (126840422): proliferating cell nuclear antigen [K04802]
* CycH (126835159): cyclin-H [K06634]
* RpA-70 (126833195): replication protein A 70 kDa DNA-binding subunit [K07466]
* 126840958: replication protein A 70 kDa DNA-binding subunit-like isoform X1 [K07466]
* Cul4 (126844195): cullin-4B [K10609]
* pic (126848020): DNA damage-binding protein 1 [K10610]
* RPA2 (126843041): replication protein A 32 kDa subunit-B [K10739]
* 126839039: uncharacterized protein LOC126839039 [K10740]
* 126839230: uncharacterized protein LOC126839230 isoform X1 [K10740]
* DNAlig1 (126838566): DNA ligase 1 [K10747; EC 6.5.1.1, 6.5.1.6, 6.5.1.7]
* Gnf1 (126842777): replication factor C subunit 1 [K10754]
* RfC4 (126838480): replication factor C subunit 2 [K10755]
* 126842388: replication factor C subunit 4 [K10755]
* RfC3 (126838399): replication factor C subunit 5 [K10756]
* RfC38 (126843265): replication factor C subunit 3 [K10756]
* Xpc (126846562): DNA repair protein complementing XP-C cells [K10838]
* Rad23 (126841042): UV excision repair protein RAD23 homolog B [K10839]
* 126832878: DNA excision repair protein ERCC-6-like [K10841]
* Mat1 (126832763): CDK-activating kinase assembly factor MAT1 [K10842]
* hay (126847745): general transcription and DNA repair factor IIH helicase subunit XPB isoform X1 [K10843; EC 5.6.2.4]
* Xpd (126842815): general transcription and DNA repair factor IIH helicase subunit XPD [K10844; EC 5.6.2.3]
* Tfb5 (126837332): general transcription factor IIH subunit 5 [K10845]
* Xpac (126840497): DNA repair protein complementing XP-A cells homolog [K10847]
* mei-9 (126836101): DNA repair endonuclease XPF isoform X1 [K10848; EC 3.1.-.-]
* Ercc1 (126836194): DNA excision repair protein ERCC-1 isoform X1 [K10849]
* 126842697: UV-stimulated scaffold protein A-like isoform X1 [K23720]
